Phosphatidylglycerol biosynthesis in Astatotilapia calliptera

Class: Phospholipid metabolism. Proteins placed by automatic annotation (unreviewed entries).

Sub-pathway: phosphatidylglycerol from CDP-diacylglycerol
Step 1 of 2: CDP-diacylglycerol--glycerol-3-phosphate 1-phosphatidyltransferase (EC 2.7.8.5). Genes: PGS1 (A0A3P8RE98)
  a CDP-1,2-diacyl-sn-glycerol + sn-glycerol 3-phosphate = a 1,2-diacyl-sn-glycero-3-phospho-(1'-sn-glycero-3'-phosphate) + CMP + H(+) [RHEA:12593]
